Guanine degradation in Maritalea myrionectae

Class: Purine metabolism. Proteins placed by automatic annotation (unreviewed entries).

Sub-pathway: xanthine from guanine
Step 1 of 1: guanine deaminase (EC 3.5.4.3). Genes: MXMO3_00127 (A0A2R4M9P1)
  guanine + H2O + H(+) = xanthine + NH4(+) [RHEA:14665]
